D-alanine biosynthesis in Cytobacillus praedii

Class: Amino-acid biosynthesis. Proteins placed by automatic annotation (unreviewed entries).

Sub-pathway: D-alanine from L-alanine
Step 1 of 1: alanine racemase (EC 5.1.1.1). Genes: E0Y62_13320 (A0A4R1AZA0)
  L-alanine = D-alanine [RHEA:20249]
